Protein homeostasis > ubiquitin-proteasome system > ubiquitin-fold protein conjugation > Cullin-based ubiquitylation complexes > CUL3-BTB E3 ubiquitin ligase complexes > BTB/POZ substrate adaptor activities > substrate adaptor (SETH6)
Physcomitrium patens, MapMan bin assignment (PLAZA 5.0)

Identifier: 19.2.2.8.2.2.11
Parent bin: Protein homeostasis > ubiquitin-proteasome system > ubiquitin-fold protein conjugation > Cullin-based ubiquitylation complexes > CUL3-BTB E3 ubiquitin ligase complexes > BTB/POZ substrate adaptor activities

Genes assigned to this bin (3):
- LOC112274340 (BTB/POZ domain-containing protein At5g48800)
- LOC112280344 (BTB/POZ domain-containing protein At5g48800)
- LOC112287923 (BTB/POZ domain-containing protein At5g48800)
